L-tryptophan biosynthesis in Amycolatopsis tolypomycina

Class: Amino-acid biosynthesis. Proteins placed by automatic annotation (unreviewed entries).

Sub-pathway: L-tryptophan from chorismate
Step 1 of 5: anthranilate synthase (EC 4.1.3.27). Genes: trpE (SAMN04489727_3015, A0A1H4QSF5)
  chorismate + L-glutamine = anthranilate + pyruvate + L-glutamate + H(+) [RHEA:21732]
Step 2 of 5: anthranilate phosphoribosyltransferase (EC 2.4.2.18). Genes: trpD (SAMN04489727_2915, A0A1H4QJE7)
  N-(5-phospho-beta-D-ribosyl)anthranilate + diphosphate = 5-phospho-alpha-D-ribose 1-diphosphate + anthranilate [RHEA:11768]
Step 4 of 5: indole-3-glycerol-phosphate synthase (EC 4.1.1.48). Genes: trpC (SAMN04489727_3017, A0A1H4QSY6)
  1-(2-carboxyphenylamino)-1-deoxy-D-ribulose 5-phosphate + H(+) = (1S,2R)-1-C-(indol-3-yl)glycerol 3-phosphate + CO2 + H2O [RHEA:23476]
Step 5 of 5: tryptophan synthase (EC 4.2.1.20). Genes: trpB (SAMN04489727_3018, A0A1H4QSQ4), trpA (SAMN04489727_3019, A0A1H4QSS7), trpB (SAMN04489727_7666, A0A1H5AA72)
  (1S,2R)-1-C-(indol-3-yl)glycerol 3-phosphate + L-serine = D-glyceraldehyde 3-phosphate + L-tryptophan + H2O [RHEA:10532]
